Organism: Sorghum bicolor
Source: SorghumCyc 1.0.1 (computationally predicted pathway/genome database)

Steps:
1. L-valine + α-ketoglutarate => L-glutamate + 2-keto-isovalerate (EC 2.6.1.42)
   enzyme: branched-chain-amino-acid aminotransferase, putative, expressed, encoded by Sb01g042040.1 (SB01G042040.1), Sb01g042040.2 (SB01G042040.2), Sb01g050250.1 (SB01G050250.1), Sb01g050250.2 (SB01G050250.2), Sb01g029750.1 (SB01G029750.1), Sb01g029750.2 (SB01G029750.2), Sb01g029750.3 (SB01G029750.3), Sb06g025140.1 (SB06G025140.1)
   enzyme: branched-chain-amino-acid transaminase, encoded by Sb09g008180.1 (SB09G008180.1), Sb04g010240.1 (SB04G010240.1), Sb03g000450.1 (SB03G000450.1)
   enzyme: aminotransferase, class IV family protein, expressed, encoded by Sb01g034820.1 (SB01G034820.1), Sb01g034820.2 (SB01G034820.2)
2. NAD+ + coenzyme A + 2-keto-isovalerate => NADH + CO2 + isobutyryl-CoA (EC 1.2.1.25)
   no enzyme is linked to this step in the database
3. isobutyryl-CoA + FAD => methylacrylyl-CoA + FADH2 (EC 1.3.99.12)
   no enzyme is linked to this step in the database
4. methylacrylyl-CoA + H2O => 3-hydroxy-isobutyryl-CoA (EC 4.2.1.17)
   enzyme: peroxisomal fatty acid beta-oxidation multifunctional protein, putative, expressed, encoded by Sb03g013790.1 (SB03G013790.1), Sb03g013790.2 (SB03G013790.2), Sb03g013790.3 (SB03G013790.3), Sb09g017970.1 (SB09G017970.1), Sb04g010370.1 (SB04G010370.1)
   enzyme: enoyl-CoA hydratase, encoded by Sb04g033140.1 (SB04G033140.1), Sb04g033130.1 (SB04G033130.1), Sb03g044410.1 (SB03G044410.1)
5. H2O + 3-hydroxy-isobutyryl-CoA => 3-hydroxy-isobutyrate + coenzyme A (EC 3.1.2.4)
   enzyme: 3-hydroxyisobutyryl-CoA hydrolase, encoded by Sb10g023130.3 (SB10G023130.3), Sb10g023130.2 (SB10G023130.2), Sb10g023130.1 (SB10G023130.1), Sb03g034770.1 (SB03G034770.1), Sb01g029600.1 (SB01G029600.1), Sb01g028410.1 (SB01G028410.1)
6. NAD+ + 3-hydroxy-isobutyrate => NADH + methylmalonate-semialdehyde (EC 1.1.1.31)
   enzyme: 2-hydroxy-3-oxopropionate reductase, putative, expressed, encoded by Sb03g025830.1 (SB03G025830.1), Sb04g023180.1 (SB04G023180.1)
   enzyme: 3-hydroxyisobutyrate dehydrogenase, mitochondrial precursor, putative, expressed, encoded by Sb03g034190.1 (SB03G034190.1), Sb10g027170.1 (SB10G027170.1), Sb10g027170.2 (SB10G027170.2), Sb09g028640.1 (SB09G028640.1)
   enzyme: unnamed (annotated "PENTOSE-P-PWY"), encoded by Sb10g009360.1 (SB10G009360.1)
7. NAD+ + coenzyme A + methylmalonate-semialdehyde => NADH + CO2 + propionyl-CoA (EC 1.2.1.27)
   enzyme: catalytic/ transferase, transferring glycosyl groups, putative, encoded by Sb03g008610.1 (SB03G008610.1), Sb03g029210.1 (SB03G029210.1), Sb01g042200.1 (SB01G042200.1), Sb02g005180.1 (SB02G005180.1), Sb02g005200.1 (SB02G005200.1), Sb01g043860.1 (SB01G043860.1), Sb10g005120.1 (SB10G005120.1), Sb10g025230.1 (SB10G025230.1), Sb10g025870.1 (SB10G025870.1), Sb08g016470.1 (SB08G016470.1), Sb04g005400.1 (SB04G005400.1), Sb04g005890.1 (SB04G005890.1), Sb04g025885.1 (SB04G025885.1)

Genes (47): Sb01g042040.1, Sb01g042040.2, Sb01g050250.1, Sb01g050250.2, Sb09g008180.1, Sb04g010240.1, Sb03g000450.1, Sb01g029750.1, Sb01g029750.2, Sb01g029750.3, Sb06g025140.1, Sb01g034820.1, Sb01g034820.2, Sb03g013790.1, Sb03g013790.2, Sb03g013790.3, Sb04g033140.1, Sb04g033130.1, Sb03g044410.1, Sb09g017970.1, Sb04g010370.1, Sb10g023130.3, Sb10g023130.2, Sb10g023130.1, Sb03g034770.1, Sb01g029600.1, Sb01g028410.1, Sb03g025830.1, Sb03g034190.1, Sb10g009360.1, Sb10g027170.1, Sb10g027170.2, Sb09g028640.1, Sb04g023180.1, Sb03g008610.1, Sb03g029210.1, Sb01g042200.1, Sb02g005180.1, Sb02g005200.1, Sb01g043860.1, Sb10g005120.1, Sb10g025230.1, Sb10g025870.1, Sb08g016470.1, Sb04g005400.1, Sb04g005890.1, Sb04g025885.1

The pathway described above is: valine degradation I

Identifier: VALDEG-PWY
Pathway class: Valine Degradation
Linked pathways: 2-keto-isovalerate -> pantothenate biosynthesis I; propionyl-CoA -> propanoyl CoA degradation I
Expected taxonomic range: Eukaryota; Actinobacteria; Fungi; Magnoliophyta; Metazoa; Proteobacteria; Firmicutes
Evidence: computational
